# Protein biosynthesis > organelle machinery > plastidial ribosome > large ribosomal subunit proteome > component psRPL5

Organism: Calamus simplicifolius
Source: MapMan bin assignment (PLAZA 5.0)

Genes assigned to this bin (1):
- CALSI_Maker00035958

Identifier: 17.7.2.1.5
Parent bin: Protein biosynthesis > organelle machinery > plastidial ribosome > large ribosomal subunit proteome
